Clusters of the STRING functional association network
Organism: Corynebacterium efficiens
Each line gives the genes, then the name.

aroA (5-enolpyruvylshikimate-3-phosphate synthase); aroB (3-dehydroquinate synthase); aroK (Shikimate kinase); aroC (Chorismate synthase); gene:10742166 (Putative shikimate 5-dehydrogenase) -> Chorismate biosynthetic process
pat (Putative histidinol-phosphate aminotransferase); BAC17005.1 (Putative cyclohexadienyl dehydrogenase); gene:10741335 (Chorismate mutase domain-containing protein); aroG (3-deoxy-D-arabinoheptulosonate-7-phosphate synthase); BAC18883.1 (Putative 3-Deoxy-D-arabino-heptulosonate 7-phosphate synthase); pheA (Prephenate dehydratase) -> Chorismate mutase activity, and 3-deoxy-7-phosphoheptulonate synthase activity
trpE (Anthranilate synthase component I); trpG (Anthranilate synthase component II); trpD (Anthranilate phosphoribosyltransferase); trpC (Indole-3-glycerol phosphate synthase/N-(5'-phospho-ribosyl)anthranilat); trpB (Tryptophan synthase beta chain); trpA (Tryptophan synthase alpha chain) -> Tryptophan biosynthesis
hisG (ATP phosphoribosyltransferase); hisE (phosphoribosyl-ATP pyrophosphatase); hisI (Putative phosphoribosyl-AMP cyclohydrolase); hisF (Cyclase HisF); hisA (Phosphoribosylformimino-5-amino-1- phosphoribosyl-4-imidazolecarboxami); hisH (Glutamine amidotransferase); BAC18809.1 (Putative transport protein); gene:10742428 (Uncharacterized protein); hisB (Imidazoleglycerol-phosphate dehydratase); hisC (Histidinol-phosphate aminotransferase); hisD (Histidinol dehydrogenase); gene:10742432 (Uncharacterized protein); BAC18815.1 (Hypothetical protein) -> Histidine biosynthesis, and Putative sensory transduction regulator YbjN
hisI (Putative phosphoribosyl-AMP cyclohydrolase); hisF (Cyclase HisF); hisA (Phosphoribosylformimino-5-amino-1- phosphoribosyl-4-imidazolecarboxami); hisH (Glutamine amidotransferase); hisB (Imidazoleglycerol-phosphate dehydratase); hisC (Histidinol-phosphate aminotransferase); hisD (Histidinol dehydrogenase) -> Histidine biosynthesis
gene:10742159 (Putative cytoplasmic peptidase); mltG (Conserved hypothetical protein); gene:10742168 (Putative pre-16S rRNA nuclease); gene:10742170 (AAA domain-containing protein); BAC18560.1 (Hypothetical protein) -> Mixed, incl. RNA 5-end processing, and Creatinase, N-terminal
BAC16864.1 (Conserved hypothetical protein); gene:10740445 (Rhodanese domain-containing protein); BAC16866.1 (Hypothetical protein); gene:10740447 (Uncharacterized protein); BAC16868.1 (Conserved hypothetical protein); gene:10740715 (Probable membrane transporter protein); BAC17128.1 (Conserved hypothetical protein); gene:10740717 (Rhodanese domain-containing protein); BAC17149.1 (Putative pyridine nucleotide-disulphide oxidoreductase); gene:10740864 (Putative transcription repressor); BAC17277.1 (Hypothetical protein); truA (Putative tRNA pseudouridine synthase A); gene:10741277 (Putative oxidoreductase); BAC17684.1 (Putative transcription regulator); gene:10741279 (Putative arsenical-resistance protein); BAC17686.1 (Putative arsenate reductase); gene:10741281 (Putative arsenate reductase); BAC17688.1 (Putative arsenate reductase); gene:10741916 (Putative reductase); BAC18312.1 (Conserved hypothetical protein); gene:10741918 (Uncharacterized protein); BAC18314.1 (Conserved hypothetical protein); BAC18574.1 (Conserved hypothetical protein); ybeY (Conserved hypothetical protein); sodA (Manganese superoxide dismutase) -> Mixed, incl. Rhodanese-like domain, and Response to arsenic-containing substance
BAC16864.1 (Conserved hypothetical protein); gene:10740445 (Rhodanese domain-containing protein); BAC16866.1 (Hypothetical protein); gene:10740447 (Uncharacterized protein); BAC16868.1 (Conserved hypothetical protein); gene:10740715 (Probable membrane transporter protein); BAC17128.1 (Conserved hypothetical protein); gene:10740717 (Rhodanese domain-containing protein); BAC17149.1 (Putative pyridine nucleotide-disulphide oxidoreductase); truA (Putative tRNA pseudouridine synthase A); gene:10741916 (Putative reductase); BAC18312.1 (Conserved hypothetical protein); gene:10741918 (Uncharacterized protein); BAC18314.1 (Conserved hypothetical protein); BAC18574.1 (Conserved hypothetical protein); ybeY (Conserved hypothetical protein); sodA (Manganese superoxide dismutase) -> Mixed, incl. Rhodanese-like domain, and Metallo-beta-lactamase superfamily
BAC16864.1 (Conserved hypothetical protein); gene:10740445 (Rhodanese domain-containing protein); BAC16866.1 (Hypothetical protein); gene:10740447 (Uncharacterized protein); BAC16868.1 (Conserved hypothetical protein); gene:10740715 (Probable membrane transporter protein); BAC17128.1 (Conserved hypothetical protein); gene:10740717 (Rhodanese domain-containing protein); BAC17149.1 (Putative pyridine nucleotide-disulphide oxidoreductase); truA (Putative tRNA pseudouridine synthase A); ybeY (Conserved hypothetical protein); sodA (Manganese superoxide dismutase) -> Mixed, incl. Rhodanese-like domain, and tRNA pseudouridine synthesis
BAC16864.1 (Conserved hypothetical protein); gene:10740717 (Rhodanese domain-containing protein); BAC17149.1 (Putative pyridine nucleotide-disulphide oxidoreductase); truA (Putative tRNA pseudouridine synthase A); ybeY (Conserved hypothetical protein); sodA (Manganese superoxide dismutase) -> Rhodanese-like domain, and tRNA pseudouridine synthesis
gene:10741916 (Putative reductase); BAC18312.1 (Conserved hypothetical protein); gene:10741918 (Uncharacterized protein); BAC18314.1 (Conserved hypothetical protein); BAC18574.1 (Conserved hypothetical protein) -> Metallo-beta-lactamase superfamily, and DoxX
gene:10741277 (Putative oxidoreductase); BAC17684.1 (Putative transcription regulator); gene:10741279 (Putative arsenical-resistance protein); BAC17686.1 (Putative arsenate reductase); gene:10741281 (Putative arsenate reductase); BAC17688.1 (Putative arsenate reductase) -> Response to arsenic-containing substance, and Arsenical-resistance protein Acr3
gene:10740480 (Uncharacterized protein); BAC16971.1 (Putative arabinosyltransferase); gene:10740552 (Putative membrane protein); gene:10740754 (Uncharacterized protein); BAC17242.1 (Hypothetical protein); gene:10740866 (Uncharacterized protein); BAC17305.1 (Hypothetical protein); gene:10740977 (Uncharacterized protein); BAC17386.1 (Hypothetical protein); BAC17402.1 (Conserved hypothetical protein); BAC17510.1 (Conserved hypothetical protein); gene:10741165 (Uncharacterized protein); gene:10741186 (Uncharacterized protein); BAC17618.1 (Conserved hypothetical protein); gene:10741317 (Uncharacterized protein); gene:10741341 (Uncharacterized protein); BAC17769.1 (Conserved hypothetical protein); BAC17794.1 (Putative surface layer protein); BAC17861.1 (Conserved hypothetical protein); BAC17886.1 (Conserved hypothetical protein); BAC17890.1 (Hypothetical protein); gene:10741770 (Uncharacterized protein); gene:10741772 (Uncharacterized protein); BAC18174.1 (Conserved hypothetical protein); BAC18243.1 (Hypothetical protein); gene:10741896 (Uncharacterized protein); BAC18298.1 (Putative PS1 protein); lppL (Putative prolipoprotein LppL); acnR (Conserved hypothetical protein); BAC18522.1 (Conserved hypothetical protein); BAC18554.1 (Conserved hypothetical protein); BAC18600.1 (Conserved hypothetical protein); BAC18652.1 (Conserved hypothetical protein); gene:10742420 (Uncharacterized protein); gene:10742496 (Putative integral membrane protein); BAC18881.1 (Putative integral membrane protein); gene:10742500 (Putative integral membrane protein); BAC18885.1 (Putative membrane protein); BAC18978.1 (Conserved hypothetical protein); gene:10742823 (Uncharacterized protein); BAC19295.1 (Conserved hypothetical protein); gene:10743012 (Uncharacterized protein); gene:10743045 (Uncharacterized protein); gene:10743049 (Uncharacterized protein); gene:10743121 (Putative membrane protein); BAC19492.1 (Conserved hypothetical protein); gene:10743131 (Uncharacterized protein); BAC19498.1 (Conserved hypothetical protein); gene:10743154 (Putative acyl-CoA synthetase); BAC19517.1 (Conserved hypothetical protein); gene:10743156 (Uncharacterized protein); cspA (PS1 protein); BAC19521.1 (Conserved hypothetical protein); gene:10743220 (RNase_H_2 domain-containing protein); BAC19583.1 (Conserved hypothetical protein); gene:10743232 (DUF2020 domain-containing protein); BAC19621.1 (Conserved hypothetical protein); gene:10743390 (Uncharacterized protein) -> Mixed, incl. Glycosyltransferase activity, and Esterase-like
gene:10740480 (Uncharacterized protein); BAC16971.1 (Putative arabinosyltransferase); gene:10740552 (Putative membrane protein); gene:10740754 (Uncharacterized protein); gene:10740866 (Uncharacterized protein); BAC17305.1 (Hypothetical protein); gene:10740977 (Uncharacterized protein); BAC17386.1 (Hypothetical protein); gene:10741186 (Uncharacterized protein); BAC17618.1 (Conserved hypothetical protein); gene:10741317 (Uncharacterized protein); gene:10741341 (Uncharacterized protein); BAC17886.1 (Conserved hypothetical protein); gene:10741772 (Uncharacterized protein); BAC18174.1 (Conserved hypothetical protein); BAC18298.1 (Putative PS1 protein); BAC18554.1 (Conserved hypothetical protein); BAC18600.1 (Conserved hypothetical protein); BAC18652.1 (Conserved hypothetical protein); gene:10742420 (Uncharacterized protein); BAC18978.1 (Conserved hypothetical protein); gene:10743012 (Uncharacterized protein); gene:10743121 (Putative membrane protein); BAC19492.1 (Conserved hypothetical protein); gene:10743131 (Uncharacterized protein); BAC19498.1 (Conserved hypothetical protein); gene:10743154 (Putative acyl-CoA synthetase); BAC19517.1 (Conserved hypothetical protein); gene:10743156 (Uncharacterized protein); cspA (PS1 protein); BAC19521.1 (Conserved hypothetical protein) -> Mixed, incl. Capsule organization, and Esterase-like
gene:10740480 (Uncharacterized protein); BAC16971.1 (Putative arabinosyltransferase); gene:10740552 (Putative membrane protein); gene:10740754 (Uncharacterized protein); gene:10740866 (Uncharacterized protein); BAC17305.1 (Hypothetical protein); gene:10740977 (Uncharacterized protein); BAC17386.1 (Hypothetical protein); gene:10741186 (Uncharacterized protein); BAC17618.1 (Conserved hypothetical protein); gene:10741317 (Uncharacterized protein); gene:10741341 (Uncharacterized protein); BAC17886.1 (Conserved hypothetical protein); BAC18298.1 (Putative PS1 protein); BAC18554.1 (Conserved hypothetical protein); BAC18600.1 (Conserved hypothetical protein); BAC18652.1 (Conserved hypothetical protein); gene:10742420 (Uncharacterized protein); BAC18978.1 (Conserved hypothetical protein); gene:10743012 (Uncharacterized protein); gene:10743121 (Putative membrane protein); BAC19492.1 (Conserved hypothetical protein); gene:10743131 (Uncharacterized protein); BAC19498.1 (Conserved hypothetical protein); BAC19521.1 (Conserved hypothetical protein) -> Mixed, incl. Capsule organization, and Actinobacterium-type cell wall biogenesis
gene:10740480 (Uncharacterized protein); BAC16971.1 (Putative arabinosyltransferase); gene:10740552 (Putative membrane protein); gene:10740866 (Uncharacterized protein); gene:10740977 (Uncharacterized protein); BAC17386.1 (Hypothetical protein); gene:10741186 (Uncharacterized protein); BAC17618.1 (Conserved hypothetical protein); gene:10741317 (Uncharacterized protein); gene:10741341 (Uncharacterized protein); BAC17886.1 (Conserved hypothetical protein); BAC18298.1 (Putative PS1 protein); BAC18554.1 (Conserved hypothetical protein); BAC18600.1 (Conserved hypothetical protein); BAC18652.1 (Conserved hypothetical protein); gene:10742420 (Uncharacterized protein); BAC18978.1 (Conserved hypothetical protein); gene:10743012 (Uncharacterized protein); BAC19521.1 (Conserved hypothetical protein) -> Mixed, incl. Capsule organization, and Actinobacterium-type cell wall biogenesis
gene:10740480 (Uncharacterized protein); BAC16971.1 (Putative arabinosyltransferase); gene:10740552 (Putative membrane protein); gene:10740866 (Uncharacterized protein); BAC17618.1 (Conserved hypothetical protein); gene:10741317 (Uncharacterized protein); gene:10741341 (Uncharacterized protein); BAC17886.1 (Conserved hypothetical protein); BAC18554.1 (Conserved hypothetical protein); BAC18600.1 (Conserved hypothetical protein); gene:10742420 (Uncharacterized protein); BAC18978.1 (Conserved hypothetical protein); gene:10743012 (Uncharacterized protein); BAC19521.1 (Conserved hypothetical protein) -> Mixed, incl. Capsule organization, and Type IV leader peptidase family
BAC16971.1 (Putative arabinosyltransferase); gene:10740552 (Putative membrane protein); BAC17618.1 (Conserved hypothetical protein); gene:10741341 (Uncharacterized protein); BAC18600.1 (Conserved hypothetical protein); gene:10742420 (Uncharacterized protein); gene:10743012 (Uncharacterized protein); BAC19521.1 (Conserved hypothetical protein) -> Mixed, incl. Capsule organization, and Serine proteases, trypsin domain
BAC17305.1 (Hypothetical protein); gene:10743121 (Putative membrane protein); BAC19492.1 (Conserved hypothetical protein); gene:10743131 (Uncharacterized protein); BAC19498.1 (Conserved hypothetical protein) -> Mixed, incl. Porin PorA, and Methyltransferase type 11
BAC17242.1 (Hypothetical protein); BAC17402.1 (Conserved hypothetical protein); BAC17510.1 (Conserved hypothetical protein); gene:10741165 (Uncharacterized protein); BAC17769.1 (Conserved hypothetical protein); BAC17794.1 (Putative surface layer protein); BAC17861.1 (Conserved hypothetical protein); BAC17890.1 (Hypothetical protein); gene:10741770 (Uncharacterized protein); BAC18243.1 (Hypothetical protein); gene:10741896 (Uncharacterized protein); lppL (Putative prolipoprotein LppL); acnR (Conserved hypothetical protein); BAC18522.1 (Conserved hypothetical protein); gene:10742496 (Putative integral membrane protein); BAC18881.1 (Putative integral membrane protein); gene:10742500 (Putative integral membrane protein); BAC18885.1 (Putative membrane protein); gene:10742823 (Uncharacterized protein); BAC19295.1 (Conserved hypothetical protein); gene:10743045 (Uncharacterized protein); gene:10743049 (Uncharacterized protein); gene:10743220 (RNase_H_2 domain-containing protein); BAC19583.1 (Conserved hypothetical protein); gene:10743232 (DUF2020 domain-containing protein); BAC19621.1 (Conserved hypothetical protein); gene:10743390 (Uncharacterized protein) -> Mostly uncharacterized, incl. Glycosyltransferase family 87, and PspA/IM30
BAC17242.1 (Hypothetical protein); BAC17402.1 (Conserved hypothetical protein); BAC17510.1 (Conserved hypothetical protein); BAC17769.1 (Conserved hypothetical protein); BAC17861.1 (Conserved hypothetical protein); BAC17890.1 (Hypothetical protein); gene:10741770 (Uncharacterized protein); BAC18243.1 (Hypothetical protein); gene:10741896 (Uncharacterized protein); lppL (Putative prolipoprotein LppL); acnR (Conserved hypothetical protein); BAC18522.1 (Conserved hypothetical protein); gene:10742496 (Putative integral membrane protein); gene:10742823 (Uncharacterized protein); BAC19295.1 (Conserved hypothetical protein); gene:10743045 (Uncharacterized protein); gene:10743049 (Uncharacterized protein); gene:10743220 (RNase_H_2 domain-containing protein); BAC19583.1 (Conserved hypothetical protein); gene:10743232 (DUF2020 domain-containing protein); BAC19621.1 (Conserved hypothetical protein) -> Mostly uncharacterized, incl. PspA/IM30, and Bacterial PH domain
BAC17402.1 (Conserved hypothetical protein); BAC17510.1 (Conserved hypothetical protein); BAC17769.1 (Conserved hypothetical protein); BAC17861.1 (Conserved hypothetical protein); gene:10741770 (Uncharacterized protein); BAC18243.1 (Hypothetical protein); lppL (Putative prolipoprotein LppL); gene:10742823 (Uncharacterized protein); BAC19295.1 (Conserved hypothetical protein); gene:10743045 (Uncharacterized protein); gene:10743220 (RNase_H_2 domain-containing protein); BAC19583.1 (Conserved hypothetical protein) -> Mostly uncharacterized, incl. Protein of unknown function DUF3618, and DoxX
BAC17402.1 (Conserved hypothetical protein); BAC17510.1 (Conserved hypothetical protein); gene:10742823 (Uncharacterized protein); gene:10743045 (Uncharacterized protein); gene:10743220 (RNase_H_2 domain-containing protein); BAC19583.1 (Conserved hypothetical protein) -> Mixed, incl. Protein of unknown function DUF3618, and Inorganic polyphosphate/ATP-NAD kinase, N-terminal
BAC17769.1 (Conserved hypothetical protein); BAC17861.1 (Conserved hypothetical protein); gene:10741770 (Uncharacterized protein); BAC18243.1 (Hypothetical protein); lppL (Putative prolipoprotein LppL); BAC19295.1 (Conserved hypothetical protein) -> Mixed, incl. DoxX, and Glycoside hydrolase/deacetylase, beta/alpha-barrel
BAC17242.1 (Hypothetical protein); gene:10741896 (Uncharacterized protein); acnR (Conserved hypothetical protein); BAC18522.1 (Conserved hypothetical protein); BAC19621.1 (Conserved hypothetical protein) -> Mixed, incl. PspA/IM30, and Bacterial PH domain
gene:10741165 (Uncharacterized protein); BAC17794.1 (Putative surface layer protein); BAC18881.1 (Putative integral membrane protein); gene:10742500 (Putative integral membrane protein); BAC18885.1 (Putative membrane protein); gene:10743390 (Uncharacterized protein) -> Glycosyltransferase family 87, and SIS domain superfamily
BAC16874.1 (Conserved hypothetical protein); gene:10740628 (Uncharacterized protein); gene:10740808 (Uncharacterized protein); BAC17323.1 (Conserved hypothetical protein); gene:10740938 (SGNH_hydro domain-containing protein); gene:10740969 (YkuD domain-containing protein); BAC17531.1 (Conserved hypothetical protein); BAC17591.1 (Conserved hypothetical protein); BAC17711.1 (Hypothetical protein); gene:10741307 (Uncharacterized protein); BAC17866.1 (Hypothetical protein); BAC17952.1 (Hypothetical protein); BAC18085.1 (Conserved hypothetical protein); BAC18146.1 (Hypothetical protein); BAC18332.1 (Conserved hypothetical protein); gene:10741938 (Putative acyltransferase); BAC18334.1 (Hypothetical protein); gene:10742178 (Uncharacterized protein); gene:10742259 (AraC_E_bind domain-containing protein); gene:10742504 (Acyl_transf_3 domain-containing protein); BAC18957.1 (Hypothetical protein); gene:10742668 (Uncharacterized protein); BAC19107.1 (Putative transcription regulator); BAC19245.1 (Hypothetical protein); gene:10742943 (Uncharacterized protein) -> Mixed, incl. HNH nuclease, and GDSL-like Lipase/Acylhydrolase family
gene:10740628 (Uncharacterized protein); gene:10740808 (Uncharacterized protein); gene:10740938 (SGNH_hydro domain-containing protein); gene:10740969 (YkuD domain-containing protein); BAC17531.1 (Conserved hypothetical protein); BAC17591.1 (Conserved hypothetical protein); BAC17711.1 (Hypothetical protein); gene:10741307 (Uncharacterized protein); BAC17866.1 (Hypothetical protein); BAC17952.1 (Hypothetical protein); BAC18146.1 (Hypothetical protein); gene:10742178 (Uncharacterized protein); gene:10742259 (AraC_E_bind domain-containing protein); gene:10742504 (Acyl_transf_3 domain-containing protein); gene:10742668 (Uncharacterized protein); BAC19107.1 (Putative transcription regulator); BAC19245.1 (Hypothetical protein); gene:10742943 (Uncharacterized protein) -> Mixed, incl. HNH nuclease, and Lamin tail domain superfamily
gene:10740628 (Uncharacterized protein); gene:10740808 (Uncharacterized protein); gene:10740938 (SGNH_hydro domain-containing protein); gene:10740969 (YkuD domain-containing protein); BAC17531.1 (Conserved hypothetical protein); BAC17711.1 (Hypothetical protein); gene:10741307 (Uncharacterized protein); BAC17866.1 (Hypothetical protein); BAC17952.1 (Hypothetical protein); gene:10742178 (Uncharacterized protein); gene:10742504 (Acyl_transf_3 domain-containing protein); BAC19245.1 (Hypothetical protein) -> Mostly uncharacterized, incl. L,D-transpeptidase catalytic domain, and GDSL-like Lipase/Acylhydrolase family
gene:10740628 (Uncharacterized protein); BAC17531.1 (Conserved hypothetical protein); BAC17866.1 (Hypothetical protein); BAC17952.1 (Hypothetical protein); gene:10742178 (Uncharacterized protein); BAC19245.1 (Hypothetical protein) -> Mixed, incl. Flavoprotein-like superfamily, and CBS domain
rplJ (Putative 50S ribosomal protein L10); rplW (50S ribosomal protein L23); rpmC (50S ribosomal protein L29); rpmD (Putative 50S ribosomal protein L30); infA (Putative translation initiation factor IF-1) -> Mixed, incl. Large ribosomal subunit rRNA binding, and Nucleotide-binding alpha-beta plait domain superfamily
BAC17591.1 (Conserved hypothetical protein); BAC18146.1 (Hypothetical protein); gene:10742259 (AraC_E_bind domain-containing protein); gene:10742668 (Uncharacterized protein); BAC19107.1 (Putative transcription regulator); gene:10742943 (Uncharacterized protein) -> HNH nuclease, and Lamin tail domain superfamily
trmB (tRNA (guanine-N(7)-)-methyltransferase); BAC19507.1 (Conserved hypothetical protein); gene:10743146 (Putative membrane protein); BAC19509.1 (Conserved hypothetical protein); gene:10743148 (Uncharacterized protein) -> Mixed, incl. Methyltransferase complex, and Phospholipid binding
BAC16985.1 (Putative glycosyl transferase); gene:10740566 (Glyoxalase-like_dom domain-containing protein); BAC16987.1 (Putative O-antigen export system ATP-binding protein); gene:10740568 (Putative O-antigen export system permease protein); BAC16989.1 (Conserved hypothetical protein) -> Mixed, incl. ABC-2 type transporter, and Glyoxalase-like domain
BAC17595.1 (Conserved hypothetical protein); gene:10741188 (Putative ATP-dependent RNA helicase); BAC17597.1 (Conserved hypothetical protein); gene:10741190 (DUF3152 domain-containing protein); BAC17599.1 (Conserved hypothetical protein); gene:10741192 (Putative helicase); BAC17601.1 (Putative ATP-dependent DNA helicase); gene:10741194 (RCK N-terminal domain-containing protein); gene:10741196 (DNA helicase); BAC17690.1 (Conserved hypothetical protein); gene:10742225 (Uncharacterized RNA methyltransferase CE1797); BAC18608.1 (Conserved hypothetical protein); BAC18610.1 (Conserved hypothetical protein); gene:10742996 (Uncharacterized protein) -> Mixed, incl. UvrD-like helicase C-terminal domain, and TRAM domain
BAC17595.1 (Conserved hypothetical protein); gene:10741190 (DUF3152 domain-containing protein); BAC17599.1 (Conserved hypothetical protein); gene:10741192 (Putative helicase); BAC17601.1 (Putative ATP-dependent DNA helicase); gene:10741196 (DNA helicase) -> UvrD-like helicase C-terminal domain, and Homoserine kinase activity
rpmG (50S ribosomal protein L33); rpmB (Putative 50S ribosomal protein L28); rpmE2 (50S ribosomal protein L31 type B); rpmF (Putative 50S ribosomal protein L32); rpmJ (Putative 50S ribosomal protein L36) -> L28p-like, and Zinc-binding ribosomal protein
BAC18413.1 (Hypothetical protein); gene:10742023 (Uncharacterized protein); gene:10742295 (Uncharacterized protein); gene:10742604 (Deoxyguanosinetriphosphate triphosphohydrolase-like protein); BAC18984.1 (Conserved hypothetical protein); gene:10742606 (TPM_phosphatase domain-containing protein) -> Mixed, incl. DUF218 domain, and YceI-like domain
gene:10743030 (Uncharacterized protein); BAC19394.1 (Putative ABC transporter ATP-binding protein); BAC19396.1 (Hypothetical protein); gene:10743034 (Uncharacterized protein); BAC19398.1 (Putative amino acid ABC transporter glutamin-binding protein); gene:10743036 (Putative serine/threonine-protein kinase PknG) -> Mixed, incl. Protein kinase domain, and Bacterial periplasmic substrate-binding proteins
gene:10741537 (YkuD domain-containing protein); gene:10741599 (Putative multidrug resistance protein); BAC18831.1 (Putative oxidoreductase); gene:10743106 (Uncharacterized protein); BAC19470.1 (Conserved hypothetical protein); BAC19595.1 (Hypothetical protein); gene:10743234 (Putative membrane protein) -> Mixed, incl. Cytoplasmic vesicle, and L,D-transpeptidase catalytic domain
